DNA replication in Kribbella rubisoli

Class: Genetic information processing. Proteins placed by automatic annotation (unreviewed entries).

Member: ribonucleoside-diphosphate reductase (EC 1.17.4.1). Genes: EV645_7471 (A0A4Q7W2I5), EV645_7472 (A0A4Q7W2Y5)
  a 2'-deoxyribonucleoside 5'-diphosphate + [thioredoxin]-disulfide + H2O = a ribonucleoside 5'-diphosphate + [thioredoxin]-dithiol [RHEA:23252]
